Organism: Nocardia cerradoensis. Proteins placed by automatic annotation (unreviewed entries).

Sub-pathway: 1-deoxy-D-xylulose 5-phosphate from D-glyceraldehyde 3-phosphate and pyruvate
Step 1 of 1: 1-deoxy-D-xylulose-5-phosphate synthase (EC 2.2.1.7). Genes: dxs_2 (B7C42_06919, A0A231GWE7), dxs_1 (B7C42_00697, A0A231HFB7)
  D-glyceraldehyde 3-phosphate + pyruvate + H(+) = 1-deoxy-D-xylulose 5-phosphate + CO2 [RHEA:12605]

Pathway: 1-deoxy-D-xylulose 5-phosphate biosynthesis (metabolic intermediate biosynthesis) in Nocardia cerradoensis.
